Biosynthesis of vancomycin group antibiotics - Brasilonema sennae
KEGG pathway bsen01055
Organism: Brasilonema sennae (Prokaryotes > Bacteria > Cyanobacteriota > Brasilonema)
Projected from a reference pathway through KEGG orthologs, so not all of it need apply to this organism.
Only part of this genome's gene assignments is listed here.
Class: Metabolism > Metabolism of terpenoids and polyketides

[Reactions]
* dTDP-glucose => dTDP-4-oxo-6-deoxy-D-glucose. dTDP-glucose <=> dTDP-4-oxo-6-deoxy-D-glucose + H2O (R06513, EC 4.2.1.46). Catalysed by dTDP-glucose 4,6-dehydratase: rfbB (DP114_05170), rfbB (DP114_16640).
